ecModel (Yeast-Species-GEMs, ec_Naumovozyma_castellii_GEM): Reactions with no subsystem (part 13 of 16)
Organism: Naumovozyma castellii
3295 reactions and 569 genes.

reaction | equation | compartment | EC | gene rule | PMID
phosphatidylcholine (1-16:1, 2-18:1) transport, ER membrane-cell envelope (reversible) | phosphatidylcholine (1-16:1, 2-18:1) [cell envelope] -> phosphatidylcholine (1-16:1, 2-18:1) [endoplasmic reticulum membrane] | several | - | - | -
lysoPC acyltransferase (1-18:0, 2-16:1), mitochondrial membrane | 1-acylglycerophosphocholine (18:0) + palmitoleoyl-CoA(4-) -> phosphatidylcholine (1-18:0, 2-16:1) + coenzyme A | mitochondrial membrane | - | - | -
phosphatidylcholine (1-18:0, 2-16:1) transport, ER membrane-mitochondrial membrane (reversible) | phosphatidylcholine (1-18:0, 2-16:1) [mitochondrial membrane] -> phosphatidylcholine (1-18:0, 2-16:1) [endoplasmic reticulum membrane] | several | - | - | -
phosphatidylcholine (1-18:0, 2-16:1) transport, ER membrane-lipid particle | phosphatidylcholine (1-18:0, 2-16:1) [endoplasmic reticulum membrane] -> phosphatidylcholine (1-18:0, 2-16:1) [lipid particle] | several | - | - | -
phosphatidylcholine (1-18:0, 2-16:1) transport, ER membrane-lipid particle (reversible) | phosphatidylcholine (1-18:0, 2-16:1) [lipid particle] -> phosphatidylcholine (1-18:0, 2-16:1) [endoplasmic reticulum membrane] | several | - | - | -
phosphatidylcholine (1-18:0, 2-16:1) transport, ER membrane-mitochondrial membrane | phosphatidylcholine (1-18:0, 2-16:1) [endoplasmic reticulum membrane] -> phosphatidylcholine (1-18:0, 2-16:1) [mitochondrial membrane] | several | - | - | -
phosphatidylcholine (1-18:0, 2-16:1) transport, ER membrane-cell envelope | phosphatidylcholine (1-18:0, 2-16:1) [endoplasmic reticulum membrane] -> phosphatidylcholine (1-18:0, 2-16:1) [cell envelope] | several | - | - | -
phosphatidylcholine (1-18:0, 2-16:1) transport, ER membrane-cell envelope (reversible) | phosphatidylcholine (1-18:0, 2-16:1) [cell envelope] -> phosphatidylcholine (1-18:0, 2-16:1) [endoplasmic reticulum membrane] | several | - | - | -
lysoPC acyltransferase (1-18:0, 2-18:1), mitochondrial membrane | 1-acylglycerophosphocholine (18:0) + oleoyl-CoA -> phosphatidylcholine (1-18:0, 2-18:1) + coenzyme A | mitochondrial membrane | - | - | -
phosphatidylcholine (1-18:0, 2-18:1) transport, ER membrane-mitochondrial membrane (reversible) | phosphatidylcholine (1-18:0, 2-18:1) [mitochondrial membrane] -> phosphatidylcholine (1-18:0, 2-18:1) [endoplasmic reticulum membrane] | several | - | - | -
phosphatidylcholine (1-18:0, 2-18:1) transport, ER membrane-lipid particle | phosphatidylcholine (1-18:0, 2-18:1) [endoplasmic reticulum membrane] -> phosphatidylcholine (1-18:0, 2-18:1) [lipid particle] | several | - | - | -
phosphatidylcholine (1-18:0, 2-18:1) transport, ER membrane-lipid particle (reversible) | phosphatidylcholine (1-18:0, 2-18:1) [lipid particle] -> phosphatidylcholine (1-18:0, 2-18:1) [endoplasmic reticulum membrane] | several | - | - | -
phosphatidylcholine (1-18:0, 2-18:1) transport, ER membrane-mitochondrial membrane | phosphatidylcholine (1-18:0, 2-18:1) [endoplasmic reticulum membrane] -> phosphatidylcholine (1-18:0, 2-18:1) [mitochondrial membrane] | several | - | - | -
phosphatidylcholine (1-18:0, 2-18:1) transport, ER membrane-cell envelope | phosphatidylcholine (1-18:0, 2-18:1) [endoplasmic reticulum membrane] -> phosphatidylcholine (1-18:0, 2-18:1) [cell envelope] | several | - | - | -
phosphatidylcholine (1-18:0, 2-18:1) transport, ER membrane-cell envelope (reversible) | phosphatidylcholine (1-18:0, 2-18:1) [cell envelope] -> phosphatidylcholine (1-18:0, 2-18:1) [endoplasmic reticulum membrane] | several | - | - | -
lysoPC acyltransferase (1-18:1, 2-16:1), mitochondrial membrane | 1-acylglycerophosphocholine (18:1) + palmitoleoyl-CoA(4-) -> phosphatidylcholine (1-18:1, 2-16:1) + coenzyme A | mitochondrial membrane | - | - | -
phosphatidylcholine (1-18:1, 2-16:1) transport, ER membrane-mitochondrial membrane (reversible) | phosphatidylcholine (1-18:1, 2-16:1) [mitochondrial membrane] -> phosphatidylcholine (1-18:1, 2-16:1) [endoplasmic reticulum membrane] | several | - | - | -
phosphatidylcholine (1-18:1, 2-16:1) transport, ER membrane-lipid particle | phosphatidylcholine (1-18:1, 2-16:1) [endoplasmic reticulum membrane] -> phosphatidylcholine (1-18:1, 2-16:1) [lipid particle] | several | - | - | -
phosphatidylcholine (1-18:1, 2-16:1) transport, ER membrane-lipid particle (reversible) | phosphatidylcholine (1-18:1, 2-16:1) [lipid particle] -> phosphatidylcholine (1-18:1, 2-16:1) [endoplasmic reticulum membrane] | several | - | - | -
phosphatidylcholine (1-18:1, 2-16:1) transport, ER membrane-mitochondrial membrane | phosphatidylcholine (1-18:1, 2-16:1) [endoplasmic reticulum membrane] -> phosphatidylcholine (1-18:1, 2-16:1) [mitochondrial membrane] | several | - | - | -
phosphatidylcholine (1-18:1, 2-16:1) transport, ER membrane-cell envelope | phosphatidylcholine (1-18:1, 2-16:1) [endoplasmic reticulum membrane] -> phosphatidylcholine (1-18:1, 2-16:1) [cell envelope] | several | - | - | -
phosphatidylcholine (1-18:1, 2-16:1) transport, ER membrane-cell envelope (reversible) | phosphatidylcholine (1-18:1, 2-16:1) [cell envelope] -> phosphatidylcholine (1-18:1, 2-16:1) [endoplasmic reticulum membrane] | several | - | - | -
lysoPC acyltransferase (1-18:1, 2-18:1), mitochondrial membrane | 1-acylglycerophosphocholine (18:1) + oleoyl-CoA -> phosphatidylcholine (1-18:1, 2-18:1) + coenzyme A | mitochondrial membrane | - | - | -
phosphatidylcholine (1-18:1, 2-18:1) transport, ER membrane-mitochondrial membrane (reversible) | phosphatidylcholine (1-18:1, 2-18:1) [mitochondrial membrane] -> phosphatidylcholine (1-18:1, 2-18:1) [endoplasmic reticulum membrane] | several | - | - | -
phosphatidylcholine (1-18:1, 2-18:1) transport, ER membrane-lipid particle | phosphatidylcholine (1-18:1, 2-18:1) [endoplasmic reticulum membrane] -> phosphatidylcholine (1-18:1, 2-18:1) [lipid particle] | several | - | - | -
phosphatidylcholine (1-18:1, 2-18:1) transport, ER membrane-lipid particle (reversible) | phosphatidylcholine (1-18:1, 2-18:1) [lipid particle] -> phosphatidylcholine (1-18:1, 2-18:1) [endoplasmic reticulum membrane] | several | - | - | -
phosphatidylcholine (1-18:1, 2-18:1) transport, ER membrane-mitochondrial membrane | phosphatidylcholine (1-18:1, 2-18:1) [endoplasmic reticulum membrane] -> phosphatidylcholine (1-18:1, 2-18:1) [mitochondrial membrane] | several | - | - | -
phosphatidylcholine (1-18:1, 2-18:1) transport, ER membrane-cell envelope | phosphatidylcholine (1-18:1, 2-18:1) [endoplasmic reticulum membrane] -> phosphatidylcholine (1-18:1, 2-18:1) [cell envelope] | several | - | - | -
phosphatidylcholine (1-18:1, 2-18:1) transport, ER membrane-cell envelope (reversible) | phosphatidylcholine (1-18:1, 2-18:1) [cell envelope] -> phosphatidylcholine (1-18:1, 2-18:1) [endoplasmic reticulum membrane] | several | - | - | -
malonyl-CoA transport, cytoplasm-ER membrane | malonyl-CoA [cytoplasm] -> malonyl-CoA [endoplasmic reticulum membrane] | several | - | - | -
malonyl-CoA transport, cytoplasm-ER membrane (reversible) | malonyl-CoA [endoplasmic reticulum membrane] -> malonyl-CoA [cytoplasm] | several | - | - | -
lauroyl-CoA transport, cytoplasm-ER membrane | lauroyl-CoA [cytoplasm] -> lauroyl-CoA [endoplasmic reticulum membrane] | several | - | - | -
lauroyl-CoA transport, cytoplasm-ER membrane (reversible) | lauroyl-CoA [endoplasmic reticulum membrane] -> lauroyl-CoA [cytoplasm] | several | - | - | -
lauroyl-CoA transport, cytoplasm-lipid particle | lauroyl-CoA [cytoplasm] -> lauroyl-CoA [lipid particle] | several | - | - | -
lauroyl-CoA transport, cytoplasm-lipid particle (reversible) | lauroyl-CoA [lipid particle] -> lauroyl-CoA [cytoplasm] | several | - | - | -
myristoyl-CoA transport, cytoplasm-ER membrane | myristoyl-CoA [cytoplasm] -> myristoyl-CoA [endoplasmic reticulum membrane] | several | - | - | -
myristoyl-CoA transport, cytoplasm-ER membrane (reversible) | myristoyl-CoA [endoplasmic reticulum membrane] -> myristoyl-CoA [cytoplasm] | several | - | - | -
myristoyl-CoA transport, cytoplasm-lipid particle | myristoyl-CoA [cytoplasm] -> myristoyl-CoA [lipid particle] | several | - | - | -
myristoyl-CoA transport, cytoplasm-lipid particle (reversible) | myristoyl-CoA [lipid particle] -> myristoyl-CoA [cytoplasm] | several | - | - | -
palmitoleoyl-CoA transport, cytoplasm-ER membrane | palmitoleoyl-CoA(4-) [cytoplasm] -> palmitoleoyl-CoA(4-) [endoplasmic reticulum membrane] | several | - | - | -
palmitoleoyl-CoA transport, cytoplasm-ER membrane (reversible) | palmitoleoyl-CoA(4-) [endoplasmic reticulum membrane] -> palmitoleoyl-CoA(4-) [cytoplasm] | several | - | - | -
palmitoleoyl-CoA transport, cytoplasm-lipid particle | palmitoleoyl-CoA(4-) [cytoplasm] -> palmitoleoyl-CoA(4-) [lipid particle] | several | - | - | -
palmitoleoyl-CoA transport, cytoplasm-lipid particle (reversible) | palmitoleoyl-CoA(4-) [lipid particle] -> palmitoleoyl-CoA(4-) [cytoplasm] | several | - | - | -
palmitoleoyl-CoA transport, cytoplasm-mitochondrial membrane | palmitoleoyl-CoA(4-) [cytoplasm] -> palmitoleoyl-CoA(4-) [mitochondrial membrane] | several | - | - | -
palmitoleoyl-CoA transport, cytoplasm-mitochondrial membrane (reversible) | palmitoleoyl-CoA(4-) [mitochondrial membrane] -> palmitoleoyl-CoA(4-) [cytoplasm] | several | - | - | -
oleoyl-CoA transport, cytoplasm-ER membrane | oleoyl-CoA [cytoplasm] -> oleoyl-CoA [endoplasmic reticulum membrane] | several | - | - | -
oleoyl-CoA transport, cytoplasm-ER membrane (reversible) | oleoyl-CoA [endoplasmic reticulum membrane] -> oleoyl-CoA [cytoplasm] | several | - | - | -
oleoyl-CoA transport, cytoplasm-lipid particle | oleoyl-CoA [cytoplasm] -> oleoyl-CoA [lipid particle] | several | - | - | -
oleoyl-CoA transport, cytoplasm-lipid particle (reversible) | oleoyl-CoA [lipid particle] -> oleoyl-CoA [cytoplasm] | several | - | - | -
oleoyl-CoA transport, cytoplasm-mitochondrial membrane | oleoyl-CoA [cytoplasm] -> oleoyl-CoA [mitochondrial membrane] | several | - | - | -
oleoyl-CoA transport, cytoplasm-mitochondrial membrane (reversible) | oleoyl-CoA [mitochondrial membrane] -> oleoyl-CoA [cytoplasm] | several | - | - | -
icosanoyl-CoA transport, cytoplasm-ER membrane | icosanoyl-CoA [cytoplasm] -> icosanoyl-CoA [endoplasmic reticulum membrane] | several | - | - | -
icosanoyl-CoA transport, cytoplasm-ER membrane (reversible) | icosanoyl-CoA [endoplasmic reticulum membrane] -> icosanoyl-CoA [cytoplasm] | several | - | - | -
icosanoyl-CoA transport, cell envelope-cytoplasm (reversible) | icosanoyl-CoA [cytoplasm] -> icosanoyl-CoA [cell envelope] | several | - | - | -
icosanoyl-CoA transport, cell envelope-cytoplasm | icosanoyl-CoA [cell envelope] -> icosanoyl-CoA [cytoplasm] | several | - | - | -
CTP transport, cytoplasm-ER membrane | CTP [cytoplasm] -> CTP [endoplasmic reticulum membrane] | several | - | - | -
CTP transport, cytoplasm-ER membrane (reversible) | CTP [endoplasmic reticulum membrane] -> CTP [cytoplasm] | several | - | - | -
CDP-ethanolamine transport, cytoplasm-ER membrane | CDP-ethanolamine [cytoplasm] -> CDP-ethanolamine [endoplasmic reticulum membrane] | several | - | - | -
CDP-ethanolamine transport, cytoplasm-ER membrane (reversible) | CDP-ethanolamine [endoplasmic reticulum membrane] -> CDP-ethanolamine [cytoplasm] | several | - | - | -
CDP-choline transport, cytoplasm-ER membrane | CDP-choline [cytoplasm] -> CDP-choline [endoplasmic reticulum membrane] | several | - | - | -
CDP-choline transport, cytoplasm-ER membrane (reversible) | CDP-choline [endoplasmic reticulum membrane] -> CDP-choline [cytoplasm] | several | - | - | -
1-phosphatidyl-1D-myo-inositol (1-16:0, 2-16:1) transport, cytoplasm-ER membrane | 1-phosphatidyl-1D-myo-inositol (1-16:0, 2-16:1) [cytoplasm] -> 1-phosphatidyl-1D-myo-inositol (1-16:0, 2-16:1) [endoplasmic reticulum membrane] | several | - | - | -
1-phosphatidyl-1D-myo-inositol (1-16:0, 2-16:1) transport, ER membrane-Golgi membrane | 1-phosphatidyl-1D-myo-inositol (1-16:0, 2-16:1) [endoplasmic reticulum membrane] -> 1-phosphatidyl-1D-myo-inositol (1-16:0, 2-16:1) [Golgi membrane] | several | - | - | -
1-phosphatidyl-1D-myo-inositol (1-16:0, 2-16:1) transport, ER membrane-Golgi membrane (reversible) | 1-phosphatidyl-1D-myo-inositol (1-16:0, 2-16:1) [Golgi membrane] -> 1-phosphatidyl-1D-myo-inositol (1-16:0, 2-16:1) [endoplasmic reticulum membrane] | several | - | - | -
1-phosphatidyl-1D-myo-inositol (1-16:0, 2-16:1) transport, ER membrane-vacuolar membrane | 1-phosphatidyl-1D-myo-inositol (1-16:0, 2-16:1) [endoplasmic reticulum membrane] -> 1-phosphatidyl-1D-myo-inositol (1-16:0, 2-16:1) [vacuolar membrane] | several | - | - | -
1-phosphatidyl-1D-myo-inositol (1-16:0, 2-16:1) transport, ER membrane-vacuolar membrane (reversible) | 1-phosphatidyl-1D-myo-inositol (1-16:0, 2-16:1) [vacuolar membrane] -> 1-phosphatidyl-1D-myo-inositol (1-16:0, 2-16:1) [endoplasmic reticulum membrane] | several | - | - | -
1-phosphatidyl-1D-myo-inositol (1-16:0, 2-16:1) transport, ER membrane-cell envelope | 1-phosphatidyl-1D-myo-inositol (1-16:0, 2-16:1) [endoplasmic reticulum membrane] -> 1-phosphatidyl-1D-myo-inositol (1-16:0, 2-16:1) [cell envelope] | several | - | - | -
1-phosphatidyl-1D-myo-inositol (1-16:0, 2-16:1) transport, ER membrane-cell envelope (reversible) | 1-phosphatidyl-1D-myo-inositol (1-16:0, 2-16:1) [cell envelope] -> 1-phosphatidyl-1D-myo-inositol (1-16:0, 2-16:1) [endoplasmic reticulum membrane] | several | - | - | -
1-phosphatidyl-1D-myo-inositol (1-16:0, 2-16:1) transport, ER membrane-nucleus | 1-phosphatidyl-1D-myo-inositol (1-16:0, 2-16:1) [endoplasmic reticulum membrane] -> 1-phosphatidyl-1D-myo-inositol (1-16:0, 2-16:1) [nucleus] | several | - | - | -
1-phosphatidyl-1D-myo-inositol (1-16:0, 2-16:1) transport, ER membrane-nucleus (reversible) | 1-phosphatidyl-1D-myo-inositol (1-16:0, 2-16:1) [nucleus] -> 1-phosphatidyl-1D-myo-inositol (1-16:0, 2-16:1) [endoplasmic reticulum membrane] | several | - | - | -
1-phosphatidyl-1D-myo-inositol (1-16:0, 2-16:1) transport, cytoplasm-ER membrane (reversible) | 1-phosphatidyl-1D-myo-inositol (1-16:0, 2-16:1) [endoplasmic reticulum membrane] -> 1-phosphatidyl-1D-myo-inositol (1-16:0, 2-16:1) [cytoplasm] | several | - | - | -
1-phosphatidyl-1D-myo-inositol (1-16:1, 2-16:1) transport, cytoplasm-ER membrane | 1-phosphatidyl-1D-myo-inositol (1-16:1, 2-16:1) [cytoplasm] -> 1-phosphatidyl-1D-myo-inositol (1-16:1, 2-16:1) [endoplasmic reticulum membrane] | several | - | - | -
1-phosphatidyl-1D-myo-inositol (1-16:1, 2-16:1) transport, ER membrane-Golgi membrane | 1-phosphatidyl-1D-myo-inositol (1-16:1, 2-16:1) [endoplasmic reticulum membrane] -> 1-phosphatidyl-1D-myo-inositol (1-16:1, 2-16:1) [Golgi membrane] | several | - | - | -
1-phosphatidyl-1D-myo-inositol (1-16:1, 2-16:1) transport, ER membrane-Golgi membrane (reversible) | 1-phosphatidyl-1D-myo-inositol (1-16:1, 2-16:1) [Golgi membrane] -> 1-phosphatidyl-1D-myo-inositol (1-16:1, 2-16:1) [endoplasmic reticulum membrane] | several | - | - | -
1-phosphatidyl-1D-myo-inositol (1-16:1, 2-16:1) transport, ER membrane-vacuolar membrane | 1-phosphatidyl-1D-myo-inositol (1-16:1, 2-16:1) [endoplasmic reticulum membrane] -> 1-phosphatidyl-1D-myo-inositol (1-16:1, 2-16:1) [vacuolar membrane] | several | - | - | -
1-phosphatidyl-1D-myo-inositol (1-16:1, 2-16:1) transport, ER membrane-vacuolar membrane (reversible) | 1-phosphatidyl-1D-myo-inositol (1-16:1, 2-16:1) [vacuolar membrane] -> 1-phosphatidyl-1D-myo-inositol (1-16:1, 2-16:1) [endoplasmic reticulum membrane] | several | - | - | -
1-phosphatidyl-1D-myo-inositol (1-16:1, 2-16:1) transport, ER membrane-cell envelope | 1-phosphatidyl-1D-myo-inositol (1-16:1, 2-16:1) [endoplasmic reticulum membrane] -> 1-phosphatidyl-1D-myo-inositol (1-16:1, 2-16:1) [cell envelope] | several | - | - | -
1-phosphatidyl-1D-myo-inositol (1-16:1, 2-16:1) transport, ER membrane-cell envelope (reversible) | 1-phosphatidyl-1D-myo-inositol (1-16:1, 2-16:1) [cell envelope] -> 1-phosphatidyl-1D-myo-inositol (1-16:1, 2-16:1) [endoplasmic reticulum membrane] | several | - | - | -
1-phosphatidyl-1D-myo-inositol (1-16:1, 2-16:1) transport, ER membrane-nucleus | 1-phosphatidyl-1D-myo-inositol (1-16:1, 2-16:1) [endoplasmic reticulum membrane] -> 1-phosphatidyl-1D-myo-inositol (1-16:1, 2-16:1) [nucleus] | several | - | - | -
1-phosphatidyl-1D-myo-inositol (1-16:1, 2-16:1) transport, ER membrane-nucleus (reversible) | 1-phosphatidyl-1D-myo-inositol (1-16:1, 2-16:1) [nucleus] -> 1-phosphatidyl-1D-myo-inositol (1-16:1, 2-16:1) [endoplasmic reticulum membrane] | several | - | - | -
1-phosphatidyl-1D-myo-inositol (1-16:1, 2-16:1) transport, cytoplasm-ER membrane (reversible) | 1-phosphatidyl-1D-myo-inositol (1-16:1, 2-16:1) [endoplasmic reticulum membrane] -> 1-phosphatidyl-1D-myo-inositol (1-16:1, 2-16:1) [cytoplasm] | several | - | - | -
1-phosphatidyl-1D-myo-inositol (1-18:1, 2-16:1) transport, cytoplasm-ER membrane | 1-phosphatidyl-1D-myo-inositol (1-18:1, 2-16:1) [cytoplasm] -> 1-phosphatidyl-1D-myo-inositol (1-18:1, 2-16:1) [endoplasmic reticulum membrane] | several | - | - | -
1-phosphatidyl-1D-myo-inositol (1-18:1, 2-16:1) transport, ER membrane-Golgi membrane | 1-phosphatidyl-1D-myo-inositol (1-18:1, 2-16:1) [endoplasmic reticulum membrane] -> 1-phosphatidyl-1D-myo-inositol (1-18:1, 2-16:1) [Golgi membrane] | several | - | - | -
1-phosphatidyl-1D-myo-inositol (1-18:1, 2-16:1) transport, ER membrane-Golgi membrane (reversible) | 1-phosphatidyl-1D-myo-inositol (1-18:1, 2-16:1) [Golgi membrane] -> 1-phosphatidyl-1D-myo-inositol (1-18:1, 2-16:1) [endoplasmic reticulum membrane] | several | - | - | -
1-phosphatidyl-1D-myo-inositol (1-18:1, 2-16:1) transport, ER membrane-vacuolar membrane | 1-phosphatidyl-1D-myo-inositol (1-18:1, 2-16:1) [endoplasmic reticulum membrane] -> 1-phosphatidyl-1D-myo-inositol (1-18:1, 2-16:1) [vacuolar membrane] | several | - | - | -
1-phosphatidyl-1D-myo-inositol (1-18:1, 2-16:1) transport, ER membrane-vacuolar membrane (reversible) | 1-phosphatidyl-1D-myo-inositol (1-18:1, 2-16:1) [vacuolar membrane] -> 1-phosphatidyl-1D-myo-inositol (1-18:1, 2-16:1) [endoplasmic reticulum membrane] | several | - | - | -
1-phosphatidyl-1D-myo-inositol (1-18:1, 2-16:1) transport, ER membrane-cell envelope | 1-phosphatidyl-1D-myo-inositol (1-18:1, 2-16:1) [endoplasmic reticulum membrane] -> 1-phosphatidyl-1D-myo-inositol (1-18:1, 2-16:1) [cell envelope] | several | - | - | -
1-phosphatidyl-1D-myo-inositol (1-18:1, 2-16:1) transport, ER membrane-cell envelope (reversible) | 1-phosphatidyl-1D-myo-inositol (1-18:1, 2-16:1) [cell envelope] -> 1-phosphatidyl-1D-myo-inositol (1-18:1, 2-16:1) [endoplasmic reticulum membrane] | several | - | - | -
1-phosphatidyl-1D-myo-inositol (1-18:1, 2-16:1) transport, ER membrane-nucleus | 1-phosphatidyl-1D-myo-inositol (1-18:1, 2-16:1) [endoplasmic reticulum membrane] -> 1-phosphatidyl-1D-myo-inositol (1-18:1, 2-16:1) [nucleus] | several | - | - | -
1-phosphatidyl-1D-myo-inositol (1-18:1, 2-16:1) transport, ER membrane-nucleus (reversible) | 1-phosphatidyl-1D-myo-inositol (1-18:1, 2-16:1) [nucleus] -> 1-phosphatidyl-1D-myo-inositol (1-18:1, 2-16:1) [endoplasmic reticulum membrane] | several | - | - | -
1-phosphatidyl-1D-myo-inositol (1-18:1, 2-16:1) transport, cytoplasm-ER membrane (reversible) | 1-phosphatidyl-1D-myo-inositol (1-18:1, 2-16:1) [endoplasmic reticulum membrane] -> 1-phosphatidyl-1D-myo-inositol (1-18:1, 2-16:1) [cytoplasm] | several | - | - | -
1-phosphatidyl-1D-myo-inositol (1-16:0, 2-18:1) transport, cytoplasm-ER membrane | 1-phosphatidyl-1D-myo-inositol (1-16:0, 2-18:1) [cytoplasm] -> 1-phosphatidyl-1D-myo-inositol (1-16:0, 2-18:1) [endoplasmic reticulum membrane] | several | - | - | -
1-phosphatidyl-1D-myo-inositol (1-16:0, 2-18:1) transport, ER membrane-Golgi membrane | 1-phosphatidyl-1D-myo-inositol (1-16:0, 2-18:1) [endoplasmic reticulum membrane] -> 1-phosphatidyl-1D-myo-inositol (1-16:0, 2-18:1) [Golgi membrane] | several | - | - | -
1-phosphatidyl-1D-myo-inositol (1-16:0, 2-18:1) transport, ER membrane-Golgi membrane (reversible) | 1-phosphatidyl-1D-myo-inositol (1-16:0, 2-18:1) [Golgi membrane] -> 1-phosphatidyl-1D-myo-inositol (1-16:0, 2-18:1) [endoplasmic reticulum membrane] | several | - | - | -
1-phosphatidyl-1D-myo-inositol (1-16:0, 2-18:1) transport, ER membrane-vacuolar membrane | 1-phosphatidyl-1D-myo-inositol (1-16:0, 2-18:1) [endoplasmic reticulum membrane] -> 1-phosphatidyl-1D-myo-inositol (1-16:0, 2-18:1) [vacuolar membrane] | several | - | - | -
1-phosphatidyl-1D-myo-inositol (1-16:0, 2-18:1) transport, ER membrane-vacuolar membrane (reversible) | 1-phosphatidyl-1D-myo-inositol (1-16:0, 2-18:1) [vacuolar membrane] -> 1-phosphatidyl-1D-myo-inositol (1-16:0, 2-18:1) [endoplasmic reticulum membrane] | several | - | - | -
1-phosphatidyl-1D-myo-inositol (1-16:0, 2-18:1) transport, ER membrane-cell envelope | 1-phosphatidyl-1D-myo-inositol (1-16:0, 2-18:1) [endoplasmic reticulum membrane] -> 1-phosphatidyl-1D-myo-inositol (1-16:0, 2-18:1) [cell envelope] | several | - | - | -
1-phosphatidyl-1D-myo-inositol (1-16:0, 2-18:1) transport, ER membrane-cell envelope (reversible) | 1-phosphatidyl-1D-myo-inositol (1-16:0, 2-18:1) [cell envelope] -> 1-phosphatidyl-1D-myo-inositol (1-16:0, 2-18:1) [endoplasmic reticulum membrane] | several | - | - | -
1-phosphatidyl-1D-myo-inositol (1-16:0, 2-18:1) transport, ER membrane-nucleus | 1-phosphatidyl-1D-myo-inositol (1-16:0, 2-18:1) [endoplasmic reticulum membrane] -> 1-phosphatidyl-1D-myo-inositol (1-16:0, 2-18:1) [nucleus] | several | - | - | -
1-phosphatidyl-1D-myo-inositol (1-16:0, 2-18:1) transport, ER membrane-nucleus (reversible) | 1-phosphatidyl-1D-myo-inositol (1-16:0, 2-18:1) [nucleus] -> 1-phosphatidyl-1D-myo-inositol (1-16:0, 2-18:1) [endoplasmic reticulum membrane] | several | - | - | -
1-phosphatidyl-1D-myo-inositol (1-16:0, 2-18:1) transport, cytoplasm-ER membrane (reversible) | 1-phosphatidyl-1D-myo-inositol (1-16:0, 2-18:1) [endoplasmic reticulum membrane] -> 1-phosphatidyl-1D-myo-inositol (1-16:0, 2-18:1) [cytoplasm] | several | - | - | -
1-phosphatidyl-1D-myo-inositol (1-16:1, 2-18:1) transport, cytoplasm-ER membrane | 1-phosphatidyl-1D-myo-inositol (1-16:1, 2-18:1) [cytoplasm] -> 1-phosphatidyl-1D-myo-inositol (1-16:1, 2-18:1) [endoplasmic reticulum membrane] | several | - | - | -
1-phosphatidyl-1D-myo-inositol (1-16:1, 2-18:1) transport, ER membrane-Golgi membrane | 1-phosphatidyl-1D-myo-inositol (1-16:1, 2-18:1) [endoplasmic reticulum membrane] -> 1-phosphatidyl-1D-myo-inositol (1-16:1, 2-18:1) [Golgi membrane] | several | - | - | -
1-phosphatidyl-1D-myo-inositol (1-16:1, 2-18:1) transport, ER membrane-Golgi membrane (reversible) | 1-phosphatidyl-1D-myo-inositol (1-16:1, 2-18:1) [Golgi membrane] -> 1-phosphatidyl-1D-myo-inositol (1-16:1, 2-18:1) [endoplasmic reticulum membrane] | several | - | - | -
1-phosphatidyl-1D-myo-inositol (1-16:1, 2-18:1) transport, ER membrane-vacuolar membrane | 1-phosphatidyl-1D-myo-inositol (1-16:1, 2-18:1) [endoplasmic reticulum membrane] -> 1-phosphatidyl-1D-myo-inositol (1-16:1, 2-18:1) [vacuolar membrane] | several | - | - | -
1-phosphatidyl-1D-myo-inositol (1-16:1, 2-18:1) transport, ER membrane-vacuolar membrane (reversible) | 1-phosphatidyl-1D-myo-inositol (1-16:1, 2-18:1) [vacuolar membrane] -> 1-phosphatidyl-1D-myo-inositol (1-16:1, 2-18:1) [endoplasmic reticulum membrane] | several | - | - | -
1-phosphatidyl-1D-myo-inositol (1-16:1, 2-18:1) transport, ER membrane-cell envelope | 1-phosphatidyl-1D-myo-inositol (1-16:1, 2-18:1) [endoplasmic reticulum membrane] -> 1-phosphatidyl-1D-myo-inositol (1-16:1, 2-18:1) [cell envelope] | several | - | - | -
1-phosphatidyl-1D-myo-inositol (1-16:1, 2-18:1) transport, ER membrane-cell envelope (reversible) | 1-phosphatidyl-1D-myo-inositol (1-16:1, 2-18:1) [cell envelope] -> 1-phosphatidyl-1D-myo-inositol (1-16:1, 2-18:1) [endoplasmic reticulum membrane] | several | - | - | -
1-phosphatidyl-1D-myo-inositol (1-16:1, 2-18:1) transport, ER membrane-nucleus | 1-phosphatidyl-1D-myo-inositol (1-16:1, 2-18:1) [endoplasmic reticulum membrane] -> 1-phosphatidyl-1D-myo-inositol (1-16:1, 2-18:1) [nucleus] | several | - | - | -
1-phosphatidyl-1D-myo-inositol (1-16:1, 2-18:1) transport, ER membrane-nucleus (reversible) | 1-phosphatidyl-1D-myo-inositol (1-16:1, 2-18:1) [nucleus] -> 1-phosphatidyl-1D-myo-inositol (1-16:1, 2-18:1) [endoplasmic reticulum membrane] | several | - | - | -
1-phosphatidyl-1D-myo-inositol (1-16:1, 2-18:1) transport, cytoplasm-ER membrane (reversible) | 1-phosphatidyl-1D-myo-inositol (1-16:1, 2-18:1) [endoplasmic reticulum membrane] -> 1-phosphatidyl-1D-myo-inositol (1-16:1, 2-18:1) [cytoplasm] | several | - | - | -
1-phosphatidyl-1D-myo-inositol (1-18:1, 2-18:1) transport, cytoplasm-ER membrane | 1-phosphatidyl-1D-myo-inositol (1-18:1, 2-18:1) [cytoplasm] -> 1-phosphatidyl-1D-myo-inositol (1-18:1, 2-18:1) [endoplasmic reticulum membrane] | several | - | - | -
1-phosphatidyl-1D-myo-inositol (1-18:1, 2-18:1) transport, ER membrane-Golgi membrane | 1-phosphatidyl-1D-myo-inositol (1-18:1, 2-18:1) [endoplasmic reticulum membrane] -> 1-phosphatidyl-1D-myo-inositol (1-18:1, 2-18:1) [Golgi membrane] | several | - | - | -
1-phosphatidyl-1D-myo-inositol (1-18:1, 2-18:1) transport, ER membrane-Golgi membrane (reversible) | 1-phosphatidyl-1D-myo-inositol (1-18:1, 2-18:1) [Golgi membrane] -> 1-phosphatidyl-1D-myo-inositol (1-18:1, 2-18:1) [endoplasmic reticulum membrane] | several | - | - | -
1-phosphatidyl-1D-myo-inositol (1-18:1, 2-18:1) transport, ER membrane-vacuolar membrane | 1-phosphatidyl-1D-myo-inositol (1-18:1, 2-18:1) [endoplasmic reticulum membrane] -> 1-phosphatidyl-1D-myo-inositol (1-18:1, 2-18:1) [vacuolar membrane] | several | - | - | -
1-phosphatidyl-1D-myo-inositol (1-18:1, 2-18:1) transport, ER membrane-vacuolar membrane (reversible) | 1-phosphatidyl-1D-myo-inositol (1-18:1, 2-18:1) [vacuolar membrane] -> 1-phosphatidyl-1D-myo-inositol (1-18:1, 2-18:1) [endoplasmic reticulum membrane] | several | - | - | -
1-phosphatidyl-1D-myo-inositol (1-18:1, 2-18:1) transport, ER membrane-cell envelope | 1-phosphatidyl-1D-myo-inositol (1-18:1, 2-18:1) [endoplasmic reticulum membrane] -> 1-phosphatidyl-1D-myo-inositol (1-18:1, 2-18:1) [cell envelope] | several | - | - | -
1-phosphatidyl-1D-myo-inositol (1-18:1, 2-18:1) transport, ER membrane-cell envelope (reversible) | 1-phosphatidyl-1D-myo-inositol (1-18:1, 2-18:1) [cell envelope] -> 1-phosphatidyl-1D-myo-inositol (1-18:1, 2-18:1) [endoplasmic reticulum membrane] | several | - | - | -
1-phosphatidyl-1D-myo-inositol (1-18:1, 2-18:1) transport, ER membrane-nucleus | 1-phosphatidyl-1D-myo-inositol (1-18:1, 2-18:1) [endoplasmic reticulum membrane] -> 1-phosphatidyl-1D-myo-inositol (1-18:1, 2-18:1) [nucleus] | several | - | - | -
1-phosphatidyl-1D-myo-inositol (1-18:1, 2-18:1) transport, ER membrane-nucleus (reversible) | 1-phosphatidyl-1D-myo-inositol (1-18:1, 2-18:1) [nucleus] -> 1-phosphatidyl-1D-myo-inositol (1-18:1, 2-18:1) [endoplasmic reticulum membrane] | several | - | - | -
1-phosphatidyl-1D-myo-inositol (1-18:1, 2-18:1) transport, cytoplasm-ER membrane (reversible) | 1-phosphatidyl-1D-myo-inositol (1-18:1, 2-18:1) [endoplasmic reticulum membrane] -> 1-phosphatidyl-1D-myo-inositol (1-18:1, 2-18:1) [cytoplasm] | several | - | - | -
sn-glycero-3-phosphocholine transport, ER membrane-cytoplasm | sn-glycero-3-phosphocholine [endoplasmic reticulum membrane] -> sn-glycero-3-phosphocholine [cytoplasm] | several | - | - | -
sn-glycero-3-phosphocholine transport, ER membrane-cytoplasm (reversible) | sn-glycero-3-phosphocholine [cytoplasm] -> sn-glycero-3-phosphocholine [endoplasmic reticulum membrane] | several | - | - | -
1-phosphatidyl-1D-myo-inositol 4,5-bisphosphate (1-16:0, 2-16:1) transport, cell envelope-cytoplasm | 1-phosphatidyl-1D-myo-inositol 4,5-bisphosphate (1-16:0, 2-16:1) [cell envelope] -> 1-phosphatidyl-1D-myo-inositol 4,5-bisphosphate (1-16:0, 2-16:1) [cytoplasm] | several | - | - | -
1-phosphatidyl-1D-myo-inositol 4,5-bisphosphate (1-16:0, 2-16:1) transport, cell envelope-cytoplasm (reversible) | 1-phosphatidyl-1D-myo-inositol 4,5-bisphosphate (1-16:0, 2-16:1) [cytoplasm] -> 1-phosphatidyl-1D-myo-inositol 4,5-bisphosphate (1-16:0, 2-16:1) [cell envelope] | several | - | - | -
1-phosphatidyl-1D-myo-inositol 4,5-bisphosphate (1-16:0, 2-16:1) transport, cell envelope-ER membrane | 1-phosphatidyl-1D-myo-inositol 4,5-bisphosphate (1-16:0, 2-16:1) [cell envelope] -> 1-phosphatidyl-1D-myo-inositol 4,5-bisphosphate (1-16:0, 2-16:1) [endoplasmic reticulum membrane] | several | - | - | -
1-phosphatidyl-1D-myo-inositol 4,5-bisphosphate (1-16:0, 2-16:1) transport, cell envelope-ER membrane (reversible) | 1-phosphatidyl-1D-myo-inositol 4,5-bisphosphate (1-16:0, 2-16:1) [endoplasmic reticulum membrane] -> 1-phosphatidyl-1D-myo-inositol 4,5-bisphosphate (1-16:0, 2-16:1) [cell envelope] | several | - | - | -
1-phosphatidyl-1D-myo-inositol 4,5-bisphosphate (1-16:0, 2-16:1) transport, nucleus-cytoplasm (reversible) | 1-phosphatidyl-1D-myo-inositol 4,5-bisphosphate (1-16:0, 2-16:1) [cytoplasm] -> 1-phosphatidyl-1D-myo-inositol 4,5-bisphosphate (1-16:0, 2-16:1) [nucleus] | several | - | - | -
1-phosphatidyl-1D-myo-inositol 4,5-bisphosphate (1-16:0, 2-16:1) transport, nucleus-cytoplasm | 1-phosphatidyl-1D-myo-inositol 4,5-bisphosphate (1-16:0, 2-16:1) [nucleus] -> 1-phosphatidyl-1D-myo-inositol 4,5-bisphosphate (1-16:0, 2-16:1) [cytoplasm] | several | - | - | -
1-phosphatidyl-1D-myo-inositol 4,5-bisphosphate (1-16:1, 2-16:1) transport, cell envelope-cytoplasm | 1-phosphatidyl-1D-myo-inositol 4,5-bisphosphate (1-16:1, 2-16:1) [cell envelope] -> 1-phosphatidyl-1D-myo-inositol 4,5-bisphosphate (1-16:1, 2-16:1) [cytoplasm] | several | - | - | -
1-phosphatidyl-1D-myo-inositol 4,5-bisphosphate (1-16:1, 2-16:1) transport, cell envelope-cytoplasm (reversible) | 1-phosphatidyl-1D-myo-inositol 4,5-bisphosphate (1-16:1, 2-16:1) [cytoplasm] -> 1-phosphatidyl-1D-myo-inositol 4,5-bisphosphate (1-16:1, 2-16:1) [cell envelope] | several | - | - | -
1-phosphatidyl-1D-myo-inositol 4,5-bisphosphate (1-16:1, 2-16:1) transport, cell envelope-ER membrane | 1-phosphatidyl-1D-myo-inositol 4,5-bisphosphate (1-16:1, 2-16:1) [cell envelope] -> 1-phosphatidyl-1D-myo-inositol 4,5-bisphosphate (1-16:1, 2-16:1) [endoplasmic reticulum membrane] | several | - | - | -
1-phosphatidyl-1D-myo-inositol 4,5-bisphosphate (1-16:1, 2-16:1) transport, cell envelope-ER membrane (reversible) | 1-phosphatidyl-1D-myo-inositol 4,5-bisphosphate (1-16:1, 2-16:1) [endoplasmic reticulum membrane] -> 1-phosphatidyl-1D-myo-inositol 4,5-bisphosphate (1-16:1, 2-16:1) [cell envelope] | several | - | - | -
1-phosphatidyl-1D-myo-inositol 4,5-bisphosphate (1-16:1, 2-16:1) transport, nucleus-cytoplasm (reversible) | 1-phosphatidyl-1D-myo-inositol 4,5-bisphosphate (1-16:1, 2-16:1) [cytoplasm] -> 1-phosphatidyl-1D-myo-inositol 4,5-bisphosphate (1-16:1, 2-16:1) [nucleus] | several | - | - | -
1-phosphatidyl-1D-myo-inositol 4,5-bisphosphate (1-16:1, 2-16:1) transport, nucleus-cytoplasm | 1-phosphatidyl-1D-myo-inositol 4,5-bisphosphate (1-16:1, 2-16:1) [nucleus] -> 1-phosphatidyl-1D-myo-inositol 4,5-bisphosphate (1-16:1, 2-16:1) [cytoplasm] | several | - | - | -
1-phosphatidyl-1D-myo-inositol 4,5-bisphosphate (1-18:0, 2-16:1) transport, cell envelope-cytoplasm | 1-phosphatidyl-1D-myo-inositol 4,5-bisphosphate (1-18:0, 2-16:1) [cell envelope] -> 1-phosphatidyl-1D-myo-inositol 4,5-bisphosphate (1-18:0, 2-16:1) [cytoplasm] | several | - | - | -
1-phosphatidyl-1D-myo-inositol 4,5-bisphosphate (1-18:0, 2-16:1) transport, cell envelope-cytoplasm (reversible) | 1-phosphatidyl-1D-myo-inositol 4,5-bisphosphate (1-18:0, 2-16:1) [cytoplasm] -> 1-phosphatidyl-1D-myo-inositol 4,5-bisphosphate (1-18:0, 2-16:1) [cell envelope] | several | - | - | -
1-phosphatidyl-1D-myo-inositol 4,5-bisphosphate (1-18:0, 2-16:1) transport, cell envelope-ER membrane | 1-phosphatidyl-1D-myo-inositol 4,5-bisphosphate (1-18:0, 2-16:1) [cell envelope] -> 1-phosphatidyl-1D-myo-inositol 4,5-bisphosphate (1-18:0, 2-16:1) [endoplasmic reticulum membrane] | several | - | - | -
1-phosphatidyl-1D-myo-inositol 4,5-bisphosphate (1-18:0, 2-16:1) transport, cell envelope-ER membrane (reversible) | 1-phosphatidyl-1D-myo-inositol 4,5-bisphosphate (1-18:0, 2-16:1) [endoplasmic reticulum membrane] -> 1-phosphatidyl-1D-myo-inositol 4,5-bisphosphate (1-18:0, 2-16:1) [cell envelope] | several | - | - | -
1-phosphatidyl-1D-myo-inositol 4,5-bisphosphate (1-18:0, 2-16:1) transport, nucleus-cytoplasm (reversible) | 1-phosphatidyl-1D-myo-inositol 4,5-bisphosphate (1-18:0, 2-16:1) [cytoplasm] -> 1-phosphatidyl-1D-myo-inositol 4,5-bisphosphate (1-18:0, 2-16:1) [nucleus] | several | - | - | -
1-phosphatidyl-1D-myo-inositol 4,5-bisphosphate (1-18:0, 2-16:1) transport, nucleus-cytoplasm | 1-phosphatidyl-1D-myo-inositol 4,5-bisphosphate (1-18:0, 2-16:1) [nucleus] -> 1-phosphatidyl-1D-myo-inositol 4,5-bisphosphate (1-18:0, 2-16:1) [cytoplasm] | several | - | - | -
1-phosphatidyl-1D-myo-inositol 4,5-bisphosphate (1-18:1, 2-16:1) transport, cell envelope-cytoplasm | 1-phosphatidyl-1D-myo-inositol 4,5-bisphosphate (1-18:1, 2-16:1) [cell envelope] -> 1-phosphatidyl-1D-myo-inositol 4,5-bisphosphate (1-18:1, 2-16:1) [cytoplasm] | several | - | - | -
1-phosphatidyl-1D-myo-inositol 4,5-bisphosphate (1-18:1, 2-16:1) transport, cell envelope-cytoplasm (reversible) | 1-phosphatidyl-1D-myo-inositol 4,5-bisphosphate (1-18:1, 2-16:1) [cytoplasm] -> 1-phosphatidyl-1D-myo-inositol 4,5-bisphosphate (1-18:1, 2-16:1) [cell envelope] | several | - | - | -
1-phosphatidyl-1D-myo-inositol 4,5-bisphosphate (1-18:1, 2-16:1) transport, cell envelope-ER membrane | 1-phosphatidyl-1D-myo-inositol 4,5-bisphosphate (1-18:1, 2-16:1) [cell envelope] -> 1-phosphatidyl-1D-myo-inositol 4,5-bisphosphate (1-18:1, 2-16:1) [endoplasmic reticulum membrane] | several | - | - | -
1-phosphatidyl-1D-myo-inositol 4,5-bisphosphate (1-18:1, 2-16:1) transport, cell envelope-ER membrane (reversible) | 1-phosphatidyl-1D-myo-inositol 4,5-bisphosphate (1-18:1, 2-16:1) [endoplasmic reticulum membrane] -> 1-phosphatidyl-1D-myo-inositol 4,5-bisphosphate (1-18:1, 2-16:1) [cell envelope] | several | - | - | -
1-phosphatidyl-1D-myo-inositol 4,5-bisphosphate (1-18:1, 2-16:1) transport, nucleus-cytoplasm (reversible) | 1-phosphatidyl-1D-myo-inositol 4,5-bisphosphate (1-18:1, 2-16:1) [cytoplasm] -> 1-phosphatidyl-1D-myo-inositol 4,5-bisphosphate (1-18:1, 2-16:1) [nucleus] | several | - | - | -
1-phosphatidyl-1D-myo-inositol 4,5-bisphosphate (1-18:1, 2-16:1) transport, nucleus-cytoplasm | 1-phosphatidyl-1D-myo-inositol 4,5-bisphosphate (1-18:1, 2-16:1) [nucleus] -> 1-phosphatidyl-1D-myo-inositol 4,5-bisphosphate (1-18:1, 2-16:1) [cytoplasm] | several | - | - | -
1-phosphatidyl-1D-myo-inositol 4,5-bisphosphate (1-16:0, 2-18:1) transport, cell envelope-cytoplasm | 1-phosphatidyl-1D-myo-inositol 4,5-bisphosphate (1-16:0, 2-18:1) [cell envelope] -> 1-phosphatidyl-1D-myo-inositol 4,5-bisphosphate (1-16:0, 2-18:1) [cytoplasm] | several | - | - | -
1-phosphatidyl-1D-myo-inositol 4,5-bisphosphate (1-16:0, 2-18:1) transport, cell envelope-cytoplasm (reversible) | 1-phosphatidyl-1D-myo-inositol 4,5-bisphosphate (1-16:0, 2-18:1) [cytoplasm] -> 1-phosphatidyl-1D-myo-inositol 4,5-bisphosphate (1-16:0, 2-18:1) [cell envelope] | several | - | - | -
1-phosphatidyl-1D-myo-inositol 4,5-bisphosphate (1-16:0, 2-18:1) transport, cell envelope-ER membrane | 1-phosphatidyl-1D-myo-inositol 4,5-bisphosphate (1-16:0, 2-18:1) [cell envelope] -> 1-phosphatidyl-1D-myo-inositol 4,5-bisphosphate (1-16:0, 2-18:1) [endoplasmic reticulum membrane] | several | - | - | -
1-phosphatidyl-1D-myo-inositol 4,5-bisphosphate (1-16:0, 2-18:1) transport, cell envelope-ER membrane (reversible) | 1-phosphatidyl-1D-myo-inositol 4,5-bisphosphate (1-16:0, 2-18:1) [endoplasmic reticulum membrane] -> 1-phosphatidyl-1D-myo-inositol 4,5-bisphosphate (1-16:0, 2-18:1) [cell envelope] | several | - | - | -
1-phosphatidyl-1D-myo-inositol 4,5-bisphosphate (1-16:0, 2-18:1) transport, nucleus-cytoplasm (reversible) | 1-phosphatidyl-1D-myo-inositol 4,5-bisphosphate (1-16:0, 2-18:1) [cytoplasm] -> 1-phosphatidyl-1D-myo-inositol 4,5-bisphosphate (1-16:0, 2-18:1) [nucleus] | several | - | - | -
1-phosphatidyl-1D-myo-inositol 4,5-bisphosphate (1-16:0, 2-18:1) transport, nucleus-cytoplasm | 1-phosphatidyl-1D-myo-inositol 4,5-bisphosphate (1-16:0, 2-18:1) [nucleus] -> 1-phosphatidyl-1D-myo-inositol 4,5-bisphosphate (1-16:0, 2-18:1) [cytoplasm] | several | - | - | -
1-phosphatidyl-1D-myo-inositol 4,5-bisphosphate (1-16:1, 2-18:1) transport, cell envelope-cytoplasm | 1-phosphatidyl-1D-myo-inositol 4,5-bisphosphate (1-16:1, 2-18:1) [cell envelope] -> 1-phosphatidyl-1D-myo-inositol 4,5-bisphosphate (1-16:1, 2-18:1) [cytoplasm] | several | - | - | -
1-phosphatidyl-1D-myo-inositol 4,5-bisphosphate (1-16:1, 2-18:1) transport, cell envelope-cytoplasm (reversible) | 1-phosphatidyl-1D-myo-inositol 4,5-bisphosphate (1-16:1, 2-18:1) [cytoplasm] -> 1-phosphatidyl-1D-myo-inositol 4,5-bisphosphate (1-16:1, 2-18:1) [cell envelope] | several | - | - | -
1-phosphatidyl-1D-myo-inositol 4,5-bisphosphate (1-16:1, 2-18:1) transport, cell envelope-ER membrane | 1-phosphatidyl-1D-myo-inositol 4,5-bisphosphate (1-16:1, 2-18:1) [cell envelope] -> 1-phosphatidyl-1D-myo-inositol 4,5-bisphosphate (1-16:1, 2-18:1) [endoplasmic reticulum membrane] | several | - | - | -